# Purine metabolism - Mycolicibacterium tokaiense
KEGG pathway mty00230
Organism: Mycolicibacterium tokaiense (Prokaryotes > Bacteria > Actinomycetota > Mycolicibacterium)
Projected from a reference pathway through KEGG orthologs, so not all of it need apply to this organism.
Class: Metabolism > Nucleotide metabolism

De novo purine biosynthesis, PRPP + glutamine => IMP (module M00048, complete in this genome)
Step 1: 5-Phospho-alpha-D-ribose 1-diphosphate + L-Glutamine => 5-Phosphoribosylamine. 5-Phosphoribosylamine + Diphosphate + L-Glutamate <=> L-Glutamine + 5-Phospho-alpha-D-ribose 1-diphosphate + H2O (R01072, EC 2.4.2.14). Catalysed by amidophosphoribosyltransferase: purF (MTOK_24340).
Step 2: 5-Phosphoribosylamine => 5'-Phosphoribosylglycinamide. ATP + 5-Phosphoribosylamine + Glycine <=> ADP + Orthophosphate + 5'-Phosphoribosylglycinamide (R04144, EC 6.3.4.13). Catalysed by phosphoribosylamine---glycine ligase: purD (MTOK_23640).
Step 3: 5'-Phosphoribosylglycinamide => 5'-Phosphoribosyl-N-formylglycinamide. 10-Formyltetrahydrofolate + 5'-Phosphoribosylglycinamide <=> Tetrahydrofolate + 5'-Phosphoribosyl-N-formylglycinamide (R04325, EC 2.1.2.2). Catalysed by phosphoribosylglycinamide formyltransferase 1: purN (MTOK_27960). Alternatively: Formate + ATP + 5'-Phosphoribosylglycinamide <=> ADP + Orthophosphate + 5'-Phosphoribosyl-N-formylglycinamide (R06974, EC 6.3.1.21). Catalysed by phosphoribosylglycinamide formyltransferase 2: purT (MTOK_07590).
Step 4: 5'-Phosphoribosyl-N-formylglycinamide => 2-(Formamido)-N1-(5'-phosphoribosyl)acetamidine. ATP + 5'-Phosphoribosyl-N-formylglycinamide + L-Glutamine + H2O <=> ADP + Orthophosphate + 2-(Formamido)-N1-(5'-phosphoribosyl)acetamidine + L-Glutamate (R04463, EC 6.3.5.3). Catalysed by phosphoribosylformylglycinamidine synthase subunit PurS: purS (MTOK_24220); phosphoribosylformylglycinamidine synthase subunit PurQ / glutaminase: purQ (MTOK_24230); phosphoribosylformylglycinamidine synthase subunit PurL: purL (MTOK_24290).
Step 5: 2-(Formamido)-N1-(5'-phosphoribosyl)acetamidine => Aminoimidazole ribotide. ATP + 2-(Formamido)-N1-(5'-phosphoribosyl)acetamidine <=> ADP + Orthophosphate + Aminoimidazole ribotide (R04208, EC 6.3.3.1). Catalysed by phosphoribosylformylglycinamidine cyclo-ligase: purM (MTOK_24360).
Step 6: Aminoimidazole ribotide => 5-Carboxyamino-1-(5-phospho-D-ribosyl)imidazole. ATP + Aminoimidazole ribotide + HCO3- <=> ADP + Orthophosphate + 5-Carboxyamino-1-(5-phospho-D-ribosyl)imidazole (R07404, EC 6.3.4.18). Catalysed by 5-(carboxyamino)imidazole ribonucleotide synthase: purK (MTOK_35030).
Step 7: 5-Carboxyamino-1-(5-phospho-D-ribosyl)imidazole <=> 1-(5-Phospho-D-ribosyl)-5-amino-4-imidazolecarboxylate (R07405, EC 5.4.99.18). Catalysed by 5-(carboxyamino)imidazole ribonucleotide mutase: purE (MTOK_35040).
Step 8: 1-(5-Phospho-D-ribosyl)-5-amino-4-imidazolecarboxylate <=> 1-(5'-Phosphoribosyl)-5-amino-4-(N-succinocarboxamide)-imidazole. ATP + 1-(5-Phospho-D-ribosyl)-5-amino-4-imidazolecarboxylate + L-Aspartate <=> ADP + Orthophosphate + 1-(5'-Phosphoribosyl)-5-amino-4-(N-succinocarboxamide)-imidazole (R04591, EC 6.3.2.6). Catalysed by phosphoribosylaminoimidazole-succinocarboxamide synthase: purC (MTOK_24130).
Step 9: 1-(5'-Phosphoribosyl)-5-amino-4-(N-succinocarboxamide)-imidazole <=> 1-(5'-Phosphoribosyl)-5-amino-4-imidazolecarboxamide. 1-(5'-Phosphoribosyl)-5-amino-4-(N-succinocarboxamide)-imidazole <=> Fumarate + 1-(5'-Phosphoribosyl)-5-amino-4-imidazolecarboxamide (R04559, EC 4.3.2.2). Catalysed by adenylosuccinate lyase: purB (MTOK_24090).
Step 10: 1-(5'-Phosphoribosyl)-5-amino-4-imidazolecarboxamide => 1-(5'-Phosphoribosyl)-5-formamido-4-imidazolecarboxamide. 10-Formyltetrahydrofolate + 1-(5'-Phosphoribosyl)-5-amino-4-imidazolecarboxamide <=> Tetrahydrofolate + 1-(5'-Phosphoribosyl)-5-formamido-4-imidazolecarboxamide (R04560, EC 2.1.2.3). Catalysed by phosphoribosylaminoimidazolecarboxamide formyltransferase / IMP cyclohydrolase: purH (MTOK_27970).
Step 11: 1-(5'-Phosphoribosyl)-5-formamido-4-imidazolecarboxamide <=> IMP. IMP + H2O <=> 1-(5'-Phosphoribosyl)-5-formamido-4-imidazolecarboxamide (R01127, EC 3.5.4.10). Catalysed by phosphoribosylaminoimidazolecarboxamide formyltransferase / IMP cyclohydrolase: purH.

Purine degradation, xanthine => urea (module M00546, complete in this genome)
Step 1: Xanthine => Urate. Xanthine + NAD+ + H2O <=> Urate + NADH + H+ (R02103, EC 1.17.1.4). Catalysed by xanthine dehydrogenase YagR molybdenum-binding subunit: MTOK_03320, MTOK_13570, MTOK_57820; xanthine dehydrogenase YagS FAD-binding subunit: MTOK_03310, MTOK_13590, MTOK_57810; xanthine dehydrogenase YagT iron-sulfur-binding subunit: MTOK_03300, MTOK_13580, MTOK_57800.
Step 2: Urate => 5-Hydroxyisourate. Urate + NADH + H+ + Oxygen <=> 5-Hydroxyisourate + NAD+ + H2O (R09514, EC 1.14.13.113). Catalysed by FAD-dependent urate hydroxylase: aba2 (MTOK_34850).
Step 3: 5-Hydroxyisourate => 5-Hydroxy-2-oxo-4-ureido-2,5-dihydro-1H-imidazole-5-carboxylate. 5-Hydroxyisourate + H2O <=> 5-Hydroxy-2-oxo-4-ureido-2,5-dihydro-1H-imidazole-5-carboxylate (R06601, EC 3.5.2.17). Catalysed by 5-hydroxyisourate hydrolase: MTOK_34860.
Step 4: 5-Hydroxy-2-oxo-4-ureido-2,5-dihydro-1H-imidazole-5-carboxylate => (S)-Allantoin. 5-Hydroxy-2-oxo-4-ureido-2,5-dihydro-1H-imidazole-5-carboxylate <=> (S)-Allantoin + CO2 (R06604, EC 4.1.1.97). Catalysed by 2-oxo-4-hydroxy-4-carboxy-5-ureidoimidazoline decarboxylase: MTOK_21280, MTOK_34870.
Step 5: (S)-Allantoin <=> Allantoate. (S)-Allantoin + H2O <=> Allantoate (R02425, EC 3.5.2.5). Catalysed by allantoinase: allB (MTOK_49260); allantoinase: MTOK_40430.
Step 6: Allantoate <=> Urea. Allantoate + H2O <=> (S)-Ureidoglycolate + Urea (R02422, EC 3.5.3.4). Catalysed by allantoicase: alc_1 (MTOK_01530), alc_2 (MTOK_21270).

Adenine ribonucleotide degradation, AMP => Urate (module M00958, complete in this genome)
Step 1: AMP => IMP. Reaction R00181. No gene is listed for this step.
Step 2: IMP => Inosine. IMP + H2O <=> Inosine + Orthophosphate (R01126, EC 3.1.3.5). Catalysed by 5'-nucleotidase: MTOK_11250; 5'/3'-nucleotidase: surE (MTOK_51570).
Step 3: From the substrate of step 1: AMP => Adenosine. AMP + H2O <=> Adenosine + Orthophosphate (R00183, EC 3.1.3.5). Catalysed by 5'-nucleotidase: MTOK_11250; 5'/3'-nucleotidase: surE.
Step 4: Adenosine => Inosine. Adenosine + H2O <=> Inosine + Ammonia (R01560, EC 3.5.4.4). Catalysed by adenosine deaminase: add (MTOK_34290); purine-nucleoside/S-methyl-5'-thioadenosine phosphorylase / adenosine deaminase: MTOK_54670.
Step 5: Inosine <=> Hypoxanthine. Inosine + Orthophosphate <=> Hypoxanthine + alpha-D-Ribose 1-phosphate (R01863, EC 2.4.2.1). Catalysed by purine-nucleoside phosphorylase: punA (MTOK_34370); purine-nucleoside/S-methyl-5'-thioadenosine phosphorylase / adenosine deaminase: MTOK_54670.
Step 6: Hypoxanthine => Xanthine. Hypoxanthine + NAD+ + H2O <=> Xanthine + NADH + H+ (R01768, EC 1.17.1.4). Catalysed by xanthine dehydrogenase YagR molybdenum-binding subunit: MTOK_03320, MTOK_13570, MTOK_57820; xanthine dehydrogenase YagS FAD-binding subunit: MTOK_03310, MTOK_13590, MTOK_57810; xanthine dehydrogenase YagT iron-sulfur-binding subunit: MTOK_03300, MTOK_13580, MTOK_57800.
Step 7: Xanthine => Urate. Reaction R02103 (MTOK_03320, MTOK_13570, MTOK_57820, MTOK_03310, MTOK_13590, MTOK_57810, MTOK_03300, MTOK_13580, MTOK_57800), as in step 1 of module M00546.

Guanine ribonucleotide biosynthesis, IMP => GDP,GTP (module M00050, complete in this genome)
Step 1: IMP => Xanthosine 5'-phosphate. IMP + NAD+ + H2O <=> Xanthosine 5'-phosphate + NADH + H+ (R01130, EC 1.1.1.205). Catalysed by IMP dehydrogenase: guaB (MTOK_33490), MTOK_33500.
Step 2: Xanthosine 5'-phosphate => GMP. ATP + Xanthosine 5'-phosphate + Ammonia <=> AMP + Diphosphate + GMP (R01230, EC 6.3.5.2). Catalysed by GMP synthase (glutamine-hydrolysing): guaA (MTOK_33570). Alternatively: ATP + Xanthosine 5'-phosphate + L-Glutamine + H2O <=> AMP + Diphosphate + GMP + L-Glutamate (R01231, EC 6.3.5.2). Catalysed by GMP synthase (glutamine-hydrolysing): guaA.
Step 3: GMP <=> GDP. ATP + GMP <=> ADP + GDP (R00332, EC 2.7.4.8). Catalysed by guanylate kinase: gmk (MTOK_43770).
Step 4: GDP <=> GTP. ATP + GDP <=> ADP + GTP (R00330, EC 2.7.4.6). Catalysed by nucleoside-diphosphate kinase: ndk (MTOK_59840).

Adenine ribonucleotide biosynthesis, IMP => ADP,ATP (module M00049, complete in this genome)
Step 1: IMP => N6-(1,2-Dicarboxyethyl)-AMP. GTP + IMP + L-Aspartate <=> GDP + Orthophosphate + N6-(1,2-Dicarboxyethyl)-AMP (R01135, EC 6.3.4.4). Catalysed by adenylosuccinate synthase: purA (MTOK_07810).
Step 2: N6-(1,2-Dicarboxyethyl)-AMP => AMP. N6-(1,2-Dicarboxyethyl)-AMP <=> Fumarate + AMP (R01083, EC 4.3.2.2). Catalysed by adenylosuccinate lyase: purB.
Step 3: AMP <=> ADP. ATP + AMP <=> 2 ADP (R00127, EC 2.7.4.3). Catalysed by adenylate kinase: adk (MTOK_32540).
Step 4: ADP <=> ATP. ATP + NDP <=> ADP + Nucleoside triphosphate (R00331, EC 2.7.4.6). Catalysed by nucleoside-diphosphate kinase: ndk.

Deoxyribonucleotide biosynthesis, ADP/GDP/CDP/UDP => dATP/dGTP/dCTP/dUTP (module M00053, complete in this genome)
Step 1: ADP => dADP. dADP + Thioredoxin disulfide + H2O <=> Thioredoxin + ADP (R02017, EC 1.17.4.1). Catalysed by ribonucleoside-diphosphate reductase alpha chain: nrdE2 (MTOK_38650); ribonucleoside-diphosphate reductase beta chain: MTOK_08990, nrdF2 (MTOK_38770).
Step 2: dADP <=> dATP. ATP + dADP <=> ADP + dATP (R01137, EC 2.7.4.6). Catalysed by nucleoside-diphosphate kinase: ndk.
Step 3: New starting compound: GDP => dGDP. dGDP + Thioredoxin disulfide + H2O <=> GDP + Thioredoxin (R02019, EC 1.17.4.1). Catalysed by ribonucleoside-diphosphate reductase alpha chain: nrdE2; ribonucleoside-diphosphate reductase beta chain: MTOK_08990, nrdF2.
Step 4: dGDP <=> dGTP. ATP + dGDP <=> ADP + dGTP (R01857, EC 2.7.4.6). Catalysed by nucleoside-diphosphate kinase: ndk.
Step 5: New starting compound: CDP => dCDP. dCDP + Thioredoxin disulfide + H2O <=> Thioredoxin + CDP (R02024, EC 1.17.4.1). Catalysed by ribonucleoside-diphosphate reductase alpha chain: nrdE2; ribonucleoside-diphosphate reductase beta chain: MTOK_08990, nrdF2.
Step 6: dCDP => dCTP. ATP + dCDP <=> ADP + dCTP (R02326, EC 2.7.4.6). Catalysed by nucleoside-diphosphate kinase: ndk.
Step 7: New starting compound: UDP => dUDP. dUDP + Thioredoxin disulfide + H2O <=> Thioredoxin + UDP (R02018, EC 1.17.4.1). Catalysed by ribonucleoside-diphosphate reductase alpha chain: nrdE2; ribonucleoside-diphosphate reductase beta chain: MTOK_08990, nrdF2.
Step 8: dUDP => dUTP. ATP + dUDP <=> ADP + dUTP (R02331, EC 2.7.4.6). Catalysed by nucleoside-diphosphate kinase: ndk.

Guanine ribonucleotide degradation, GMP => Urate (module M00959, complete in this genome)
Step 1: GMP => Guanosine. GMP + H2O <=> Guanosine + Orthophosphate (R01227, EC 3.1.3.5). Catalysed by 5'-nucleotidase: MTOK_11250; 5'/3'-nucleotidase: surE.
Step 2: Guanosine <=> Guanine. Guanosine + Orthophosphate <=> Guanine + alpha-D-Ribose 1-phosphate (R02147, EC 2.4.2.1). Catalysed by purine-nucleoside phosphorylase: punA; purine-nucleoside/S-methyl-5'-thioadenosine phosphorylase / adenosine deaminase: MTOK_54670.
Step 3: Guanine => Xanthine. Guanine + H2O <=> Xanthine + Ammonia (R01676, EC 3.5.4.3). Catalysed by guanine deaminase: MTOK_08460.
Step 4: Xanthine => Urate. Reaction R02103 (MTOK_03320, MTOK_13570, MTOK_57820, MTOK_03310, MTOK_13590, MTOK_57810, MTOK_03300, MTOK_13580, MTOK_57800), as in step 1 of module M00546.

Further reactions
D-Ribose 5-phosphate => 5-Phospho-alpha-D-ribose 1-diphosphate. ATP + D-Ribose 5-phosphate <=> AMP + 5-Phospho-alpha-D-ribose 1-diphosphate (R01049, EC 2.7.6.1). Catalysed by ribose-phosphate pyrophosphokinase: prs (MTOK_06830).
1-(5'-Phosphoribosyl)-5-amino-4-imidazolecarboxamide <=> 5-Amino-4-imidazolecarboxyamide. 1-(5'-Phosphoribosyl)-5-amino-4-imidazolecarboxamide + Diphosphate <=> 5-Amino-4-imidazolecarboxyamide + 5-Phospho-alpha-D-ribose 1-diphosphate (R04378, EC 2.4.2.7). Catalysed by adenine phosphoribosyltransferase: apt (MTOK_42920).
Hypoxanthine => IMP. IMP + Diphosphate <=> Hypoxanthine + 5-Phospho-alpha-D-ribose 1-diphosphate (R01132, EC 2.4.2.8). Catalysed by hypoxanthine phosphoribosyltransferase: hpt (MTOK_21330).
Adenine <=> Deoxyadenosine. Deoxyadenosine + Orthophosphate <=> Adenine + 2-Deoxy-D-ribose 1-phosphate (R02557, EC 2.4.2.1). Catalysed by purine-nucleoside phosphorylase: punA.
dAMP <=> dADP. ATP + dAMP <=> ADP + dADP (R01547, EC 2.7.4.3). Catalysed by adenylate kinase: adk.
dAMP <=> Deoxyadenosine. dAMP + H2O <=> Deoxyadenosine + Orthophosphate (R02088, EC 3.1.3.5). Catalysed by 5'-nucleotidase: MTOK_11250; 5'/3'-nucleotidase: surE.
Deoxyadenosine => Deoxyinosine. Deoxyadenosine + H2O <=> Deoxyinosine + Ammonia (R02556, EC 3.5.4.4). Catalysed by adenosine deaminase: add.
Deoxyinosine <=> Hypoxanthine. Deoxyinosine + Orthophosphate <=> Hypoxanthine + 2-Deoxy-D-ribose 1-phosphate (R02748, EC 2.4.2.1). Catalysed by purine-nucleoside phosphorylase: punA.
AMP <=> Adenine. AMP + Diphosphate <=> Adenine + 5-Phospho-alpha-D-ribose 1-diphosphate (R00190, EC 2.4.2.7). Catalysed by adenine phosphoribosyltransferase: apt.
Inosine => Hypoxanthine. Inosine + H2O <=> Hypoxanthine + D-Ribose (R01770, EC 3.2.2.1). Catalysed by purine nucleosidase: MTOK_33680.
Adenosine <=> AMP. ATP + Adenosine <=> ADP + AMP (R00185, EC 2.7.1.20). Catalysed by adenosine kinase: MTOK_55170.
Adenosine => Adenine. Adenosine + H2O <=> Adenine + D-Ribose (R01245, EC 3.2.2.1). Catalysed by purine nucleosidase: MTOK_33680.
Adenosine <=> Adenine. Adenosine + Orthophosphate <=> Adenine + alpha-D-Ribose 1-phosphate (R01561, EC 2.4.2.1). Catalysed by purine-nucleoside phosphorylase: punA; purine-nucleoside/S-methyl-5'-thioadenosine phosphorylase / adenosine deaminase: MTOK_54670.
Xanthine => Xanthosine 5'-phosphate. Xanthosine 5'-phosphate + Diphosphate <=> Xanthine + 5-Phospho-alpha-D-ribose 1-diphosphate (R02142, EC 2.4.2.8). Catalysed by hypoxanthine phosphoribosyltransferase: hpt.
Xanthosine 5'-phosphate => Xanthosine. Xanthosine 5'-phosphate + H2O <=> Xanthosine + Orthophosphate (R02719, EC 3.1.3.5). Catalysed by 5'-nucleotidase: MTOK_11250; 5'/3'-nucleotidase: surE.
Xanthosine => Xanthine. Xanthosine + H2O <=> Xanthine + D-Ribose (R02143, EC 3.2.2.1). Catalysed by purine nucleosidase: MTOK_33680.
Xanthosine <=> Xanthine. Xanthosine + Orthophosphate <=> Xanthine + alpha-D-Ribose 1-phosphate (R02297, EC 2.4.2.1). Catalysed by purine-nucleoside phosphorylase: punA.
(S)-Allantoin <=> (R)(-)-Allantoin (R03925, EC 5.1.99.3). Catalysed by allantoin racemase: MTOK_31970, MTOK_49250.
Urea => HCO3- + Ammonia. Urea + 2 H2O <=> HCO3- + 2 Ammonia (R13420, EC 3.5.1.5). Catalysed by urease subunit alpha: ureC (MTOK_48810); urease subunit beta: ureB (MTOK_48820); urease subunit gamma: ureA (MTOK_48830).
Carbamoyl phosphate => HCO3- + Ammonia. ATP + Ammonia + HCO3- <=> ADP + Carbamoyl phosphate + H2O (R00150, EC 2.7.2.2). Catalysed by carbamate kinase: arcC (MTOK_50330).
Oxamate => Oxalate + Ammonia. Oxamate + H2O <=> Oxalate + Ammonia (R11617, EC 3.5.1.126). Catalysed by oxamate amidohydrolase: ggt_1 (MTOK_34180).
ADP => P1,P4-Bis(5'-adenosyl)tetraphosphate. ADP + ATP <=> Orthophosphate + P1,P4-Bis(5'-adenosyl)tetraphosphate (R00126, EC 2.7.7.53). Catalysed by ATP adenylyltransferase: MTOK_42680.
ATP => AMP. ATP + H2O <=> AMP + Diphosphate (R00087, EC 3.6.1.9). Catalysed by nucleoside triphosphate diphosphatase: mazG (MTOK_06740).
ATP => 3',5'-Cyclic AMP. ATP <=> 3',5'-Cyclic AMP + Diphosphate (R00089, EC 4.6.1.1). Catalysed by adenylate cyclase: MTOK_02420, MTOK_20950, MTOK_26900, cya (MTOK_52720).
GMP => IMP. IMP + Ammonia + NADP+ <=> GMP + NADPH + H+ (R01134, EC 1.7.1.7). Catalysed by GMP reductase: MTOK_48890.
Guanosine => Guanine. Guanosine + H2O <=> Guanine + D-Ribose (R01677, EC 3.2.2.1). Catalysed by purine nucleosidase: MTOK_33680.
Guanine => GMP. GMP + Diphosphate <=> Guanine + 5-Phospho-alpha-D-ribose 1-diphosphate (R01229, EC 2.4.2.8). Catalysed by hypoxanthine phosphoribosyltransferase: hpt.
dGTP => dGMP. dGTP + H2O <=> dGMP + Diphosphate (R01855, EC 3.6.1.-). Catalysed by XTP/dITP diphosphohydrolase: rdgB (MTOK_00900); XTP/dITP diphosphohydrolase: rdgB (MTOK_00900), mazG.
dGMP <=> Deoxyguanosine. dGMP + H2O <=> Deoxyguanosine + Orthophosphate (R01968, EC 3.1.3.5). Catalysed by 5'-nucleotidase: MTOK_11250; 5'/3'-nucleotidase: surE.
dGMP <=> dGDP. ATP + dGMP <=> ADP + dGDP (R02090, EC 2.7.4.8). Catalysed by guanylate kinase: gmk.
N6-Succino-2-amino-2'-deoxyadenylate => dZMP. N6-Succino-2-amino-2'-deoxyadenylate <=> dZMP + Fumarate (R12851, EC 4.3.2.2). Catalysed by adenylosuccinate lyase: purB.
dZMP => dZDP. dZMP + ATP <=> dZDP + ADP (R12852, EC 2.7.4.8). Catalysed by guanylate kinase: gmk.
dZDP => dZTP. dZDP + ATP <=> dZTP + ADP (R12853, EC 2.7.4.6). Catalysed by nucleoside-diphosphate kinase: ndk.
Deoxyguanosine <=> Guanine. Deoxyguanosine + Orthophosphate <=> Guanine + 2-Deoxy-D-ribose 1-phosphate (R01969, EC 2.4.2.1). Catalysed by purine-nucleoside phosphorylase: punA.
dGTP => Deoxyguanosine. dGTP + H2O <=> Deoxyguanosine + Triphosphate (R01856, EC 3.1.5.1). Catalysed by dGTPase: dgt (MTOK_58790).
GTP => GMP. GTP + H2O <=> GMP + Diphosphate (R00426, EC 3.6.1.9). Catalysed by nucleoside triphosphate diphosphatase: mazG.
GTP => Guanosine 3'-diphosphate 5'-triphosphate. ATP + GTP <=> AMP + Guanosine 3'-diphosphate 5'-triphosphate (R00429, EC 2.7.6.5). Catalysed by GTP diphosphokinase / guanosine-3',5'-bis(diphosphate) 3'-diphosphatase: relA (MTOK_42930); GTP pyrophosphokinase: MTOK_29790.
Guanosine 3'-diphosphate 5'-triphosphate <=> Guanosine 3',5'-bis(diphosphate). Guanosine 3'-diphosphate 5'-triphosphate + H2O <=> Guanosine 3',5'-bis(diphosphate) + Orthophosphate (R03409, EC 3.6.1.11, 3.6.1.40). Catalysed by exopolyphosphatase / guanosine-5'-triphosphate,3'-diphosphate pyrophosphatase: MTOK_06650, MTOK_29550.
Guanosine 3',5'-bis(diphosphate) <=> GDP. Guanosine 3',5'-bis(diphosphate) + H2O <=> GDP + Diphosphate (R00336, EC 3.1.7.2). Catalysed by GTP diphosphokinase / guanosine-3',5'-bis(diphosphate) 3'-diphosphatase: relA.
GTP => 3',5'-Cyclic GMP. GTP <=> 3',5'-Cyclic GMP + Diphosphate (R00434, EC 4.6.1.1). Catalysed by adenylate cyclase: MTOK_02420, MTOK_20950, MTOK_26900, cya.
IDP <=> ITP. ATP + IDP <=> ADP + ITP (R00722, EC 2.7.4.6). Catalysed by nucleoside-diphosphate kinase: ndk.
ITP => IMP. ITP + H2O <=> IMP + Diphosphate (R00720, EC 3.6.1.66). Catalysed by XTP/dITP diphosphohydrolase: rdgB; XTP/dITP diphosphohydrolase: rdgB, mazG.
alpha-D-Ribose 1-phosphate <=> D-Ribose 5-phosphate (R01057, EC 5.4.2.2). Catalysed by phosphoglucomutase: pgm (MTOK_37980).
XTP => Xanthosine 5'-phosphate. XTP + H2O <=> Xanthosine 5'-phosphate + Diphosphate (R02720, EC 3.6.1.66). Catalysed by XTP/dITP diphosphohydrolase: rdgB.
dIDP <=> dITP. ATP + dIDP <=> ADP + dITP (R03530, EC 2.7.4.6). Catalysed by nucleoside-diphosphate kinase: ndk.
dITP => 2'-Deoxyinosine 5'-phosphate. dITP + H2O <=> 2'-Deoxyinosine 5'-phosphate + Diphosphate (R03531, EC 3.6.1.66). Catalysed by XTP/dITP diphosphohydrolase: rdgB.
3'-AMP => Adenosine. 3'-AMP + H2O <=> Adenosine + Orthophosphate (R01562, EC 3.1.3.6). Catalysed by 5'/3'-nucleotidase: surE.
Guanosine 3'-phosphate => Guanosine. Guanosine 3'-phosphate + H2O <=> Guanosine + Orthophosphate (R02148, EC 3.1.3.6). Catalysed by 5'/3'-nucleotidase: surE.
Sulfate => Adenylyl sulfate. ATP + Sulfate <=> Diphosphate + Adenylyl sulfate (R00529, EC 2.7.7.4). Catalysed by bifunctional enzyme CysN/CysC: cysNC (MTOK_01960), MTOK_09520; sulfate adenylyltransferase subunit 2: cysD (MTOK_01970), MTOK_09510.
Adenylyl sulfate => 3'-Phosphoadenylyl sulfate. ATP + Adenylyl sulfate <=> ADP + 3'-Phosphoadenylyl sulfate (R00509, EC 2.7.1.25). Catalysed by bifunctional enzyme CysN/CysC: cysNC, MTOK_09520.
Adenylyl sulfate => P1,P4-Bis(5'-adenosyl)tetraphosphate. Adenylyl sulfate + ATP <=> Sulfate + P1,P4-Bis(5'-adenosyl)tetraphosphate (R01618, EC 2.7.7.53). Catalysed by ATP adenylyltransferase: MTOK_42680.

Modules complete in this genome
De novo purine biosynthesis, PRPP + glutamine => IMP (M00048)
Adenine ribonucleotide biosynthesis, IMP => ADP,ATP (M00049)
Guanine ribonucleotide biosynthesis, IMP => GDP,GTP (M00050)
Deoxyribonucleotide biosynthesis, ADP/GDP/CDP/UDP => dATP/dGTP/dCTP/dUTP (M00053)
PRPP biosynthesis, ribose-5P => PRPP (M00005)
Purine degradation, xanthine => urea (M00546)
Guanine ribonucleotide degradation, GMP => Urate (M00959)
Adenine ribonucleotide degradation, AMP => Urate (M00958)
